Pentose phosphate pathway in Candidatus Nucleicultrix amoebiphila FS5

Genome GCF_002117145.1 (Alphaproteobacteria); 5 of 8 orthologous groups present.

- Pgl, 6-phosphogluconolactonase (COG0363; EC 3.1.1.31): GQ61_RS06555 (WP_085784557.1, 225 aa), GQ61_RS07790 (WP_198157322.1, 597 aa)
- Rpe, Ribulose-5-phosphate 3-epimerase (COG0036; EC 5.1.3.1): GQ61_RS07010 (WP_085784644.1, 223 aa)
- RpiB, Ribose 5-phosphate isomerase B (COG0698; EC 5.3.1.6): GQ61_RS02115 (WP_085783716.1, 143 aa), GQ61_RS03705 (WP_085784027.1, 153 aa)
- TktA, Transketolase (COG0021; EC 2.2.1.1): GQ61_RS00680 (WP_232317322.1, 668 aa)
- TalB, Transaldolase (COG0176; EC 2.2.1.2): GQ61_RS02840 (WP_085783848.1, 218 aa)
Not found in this genome: Zwf (COG0364), Gnd (COG0362), RpiA (COG0120)
